NAD(+) biosynthesis in Leptospira kanakyensis

Class: Cofactor biosynthesis. Proteins placed by automatic annotation (unreviewed entries).

Sub-pathway: NAD(+) from deamido-NAD(+) (L-Gln route)
Step 1 of 1: NAD(+) synthase (glutamine-hydrolyzing) (EC 6.3.5.1). Genes: nadE (EHQ18_06920, A0A6N4Q6L5)
  deamido-NAD(+) + L-glutamine + ATP + H2O = L-glutamate + AMP + diphosphate + NAD(+) + H(+) [RHEA:24384]

Sub-pathway: iminoaspartate from L-aspartate (oxidase route)
Step 1 of 1: L-aspartate oxidase (EC 1.4.3.16). Genes: EHQ18_14210 (A0A6N4QFK0)
  L-aspartate + O2 = iminosuccinate + H2O2 [RHEA:25876]

Not placed at a step:
Other members. Genes: nadC (EHQ18_14715, A0A6N4PWA0), nadA (EHQ18_13460, A0A6N4QE81)
